Organism: Plasmodium falciparum

Inferred computationally, by protein orthology, from the curated human pathway; names of forms and residue numbers follow that pathway's proteins.

Steps in order:

Step 1: Ubiquitination of CD274 by BTRC-SCF E3-ligase complex
Inputs: p-S184,T180-CD274:BTRC E3 complex + 3 ubiquitin
Outputs: polyUb-p184,T189-CD274:BTRC E3 complex
Location: cytosol
Enzyme or catalyst: BTRC:CUL1:RBX1:SKP1, ubiquitin-protein transferase activity (EC 6.3.2.19)
Where:
  p-S184,T180-CD274:BTRC E3 complex = complex of Ghost homologue of p-S184,T180-CD274, BTRC:CUL1:RBX1:SKP1
  BTRC:CUL1:RBX1:SKP1 = complex of CUL1 (PF3D7_0629800), RBX1 (PF3D7_0319100), SKP1 (PF3D7_1367000), BTRC (PF3D7_0510800)
  ubiquitin = any of Homologues of RPS27A(1-76), Homologues of UBB(77-152), Homologues of UBB(153-228), Homologues of UBC(1-76), Homologues of UBC(77-152), Homologues of UBC(153-228), Homologues of UBC(229-304), Homologues of UBC(305-380), Homologues of UBC(381-456), Homologues of UBC(457-532), Homologues of UBC(533-608), Homologues of UBC(609-684)
  Homologues of RPS27A(1-76) = any of RPS27A(1-76) (PF3D7_1211800), RPS27A(1-76) homologue Q8ID50
  Homologues of UBB(77-152) = any of UBB(77-152) (PF3D7_1211800), UBB(77-152) homologue Q8ID50
  Homologues of UBB(153-228) = any of UBB(153-228) (PF3D7_1211800), UBB(153-228) homologue Q8ID50
  Homologues of UBC(1-76) = any of RPS27A(1-76) (PF3D7_1211800), RPS27A(1-76) homologue Q8ID50, UBC(1-76) (PF3D7_1313000)
  Homologues of UBC(77-152) = any of UBB(77-152) (PF3D7_1211800), UBB(77-152) homologue Q8ID50, UBC(77-152) (PF3D7_1313000)
  Homologues of UBC(153-228) = any of UBB(153-228) (PF3D7_1211800), UBB(153-228) homologue Q8ID50, UBC(153-228) (PF3D7_1313000)
  Homologues of UBC(229-304) = any of UBC(229-304) (PF3D7_1211800), UBC(229-304) homologue Q8ID50, UBC(229-304) (PF3D7_1313000)
  Homologues of UBC(305-380) = any of UBC(305-380) (PF3D7_1211800), UBC(305-380) homologue Q8ID50, UBC(305-380) (PF3D7_1313000)
  Homologues of UBC(381-456) = any of UBC(381-456) (PF3D7_1211800), UBC(381-456) homologue Q8ID50, UBC(381-456) (PF3D7_1313000)
  Homologues of UBC(457-532) = any of UBC(457-532) (PF3D7_1211800), UBC(457-532) homologue Q8ID50, UBC(457-532) (PF3D7_1313000)
  Homologues of UBC(533-608) = any of UBC(533-608) (PF3D7_1211800), UBC(533-608) homologue Q8ID50, UBC(533-608) (PF3D7_1313000)
  Homologues of UBC(609-684) = any of UBC(609-684) (PF3D7_1211800), UBC(609-684) homologue Q8ID50, UBC(609-684) (PF3D7_1313000)
  polyUb-p184,T189-CD274:BTRC E3 complex = complex of p-S184,T180-CD274:BTRC E3 complex, ubiquitin
Evidence (PubMed): 27572267
Followed by: step 2

Step 2: Ubiquitinated CD274 is degraded by the 26S proteasome
Inputs: polyUb-p184,T189-CD274:BTRC E3 complex
Outputs: 3 ubiquitin + BTRC:CUL1:RBX1:SKP1
Location: cytosol
Enzyme or catalyst: 26S proteasome, endopeptidase activity
Where:
  26S proteasome = complex of 20S core particle, 19S regulatory particle
  20S core particle = complex of 2 20S CP outer ring, 2 20S CP inner ring
  20S CP outer ring = complex of Q8IAR3, Q8IDG3, Q8IBI3, C6KST3, O77396, Q8IK90, Q8IDG2
  20S CP inner ring = complex of Ghost homologue of PSMB1, Q8IJT1(60-263), Q8IKC9, Q7K6A9, Q8I261, Q8I6T3(44-277), Q8I0U7(35-239)
  19S regulatory particle = complex of 19S RP base, 19S RP lid
  19S RP base = complex of PSMC2:PSMC1:PSMD2, PSMC3:PSMC6, PSMD1 (PF3D7_1466300), ADRM1 (PF3D7_1414000), PSMC4:PSMC5
  PSMC2:PSMC1:PSMD2 = complex of PSMD2 (PF3D7_0205900), PSMC2:PSMC1
  PSMC2:PSMC1 = complex of PSMC2 (PF3D7_1311500), PSMC1 (PF3D7_1008400)
  PSMC3:PSMC6 = complex of PSMC3 (PF3D7_1130400), PSMC6 (PF3D7_1306400)
  PSMC4:PSMC5 = complex of PSMC5 (PF3D7_1248900), PSMC4 (PF3D7_0413600)
  19S RP lid = complex of 19S RP lid particle 2, PSMD8 (PF3D7_0312300)
  19S RP lid particle 2 = complex of 19S RP lid particle 3, 19S RP Lid Module 1
  19S RP lid particle 3 = complex of Ghost homologue of SEM1, Ghost homologue of PSMD3, PSMD6 (PF3D7_1129200)
  19S RP Lid Module 1 = complex of PSMD7:PSMD12:PSMD13:PSMD14, PSMD11 (PF3D7_1402300)
  PSMD7:PSMD12:PSMD13:PSMD14 = complex of PSMD12 (PF3D7_1017900), PSMD13 (PF3D7_1030500), PSMD14 (PF3D7_1368100), PSMD7 (PF3D7_0912900)
Evidence (PubMed): 27572267

Genes (36): C6KST3, O77396, PF3D7_0205900, PF3D7_0312300, PF3D7_0319100, PF3D7_0413600, PF3D7_0510800, PF3D7_0629800, PF3D7_0912900, PF3D7_1008400, PF3D7_1017900, PF3D7_1030500, PF3D7_1129200, PF3D7_1130400, PF3D7_1211800, PF3D7_1248900, PF3D7_1306400, PF3D7_1311500, PF3D7_1313000, PF3D7_1367000, PF3D7_1368100, PF3D7_1402300, PF3D7_1414000, PF3D7_1466300, Q7K6A9, Q8I0U7, Q8I261, Q8I6T3, Q8IAR3, Q8IBI3, Q8ID50, Q8IDG2, Q8IDG3, Q8IJT1, Q8IK90, Q8IKC9

Pathway: GSK3B-mediated proteasomal degradation of PD-L1(CD274)
Reactome R-PFA-9929356

Parent pathway: Regulation of PD-L1(CD274) Post-translational modification

Evidence (PubMed): 33831533, 30728908, 27572267, 30442814, 34829931, 30711629, 37554324